# Mismatch repair - Acidipropionibacterium virtanenii
KEGG pathway acij03430
Organism: Acidipropionibacterium virtanenii (Prokaryotes > Bacteria > Actinomycetota > Acidipropionibacterium)
Derived from the reference map by orthology, which does not show that the pathway is active here.
Class: Genetic Information Processing > Replication and repair

[Genes]
- uvrD (JS278_01471): DNA helicase II [K03657; EC 5.6.2.4]
- uvrD2 (JS278_01476): ATP-dependent DNA helicase UvrD2 [K03657; EC 5.6.2.4]
- uvrD1 (JS278_01034): ATP-dependent DNA helicase UvrD1 [K03657; EC 5.6.2.4]
- xseA (JS278_02266): Exodeoxyribonuclease 7 large subunit [K03601; EC 3.1.11.6]
- xseB (JS278_02267): Exodeoxyribonuclease 7 small subunit [K03602; EC 3.1.11.6]
- ssb2 (JS278_00303): Single-stranded DNA-binding protein 2 [K03111]
- ssb1 (JS278_01176): Single-stranded DNA-binding protein 1 [K03111]
- JS278_00798: Single-stranded DNA-binding protein [K03111]
- dnaE1 (JS278_01597): DNA polymerase III subunit alpha [K02337; EC 2.7.7.7]
- dnaN (JS278_00004): DNA polymerase III subunit beta [K02338; EC 2.7.7.7]
- dnaX_2 (JS278_02698): DNA polymerase III subunit gamma/tau [K02343; EC 2.7.7.7]
- JS278_01950: hypothetical protein [K02340; EC 2.7.7.7]
- dnaX_1 (JS278_00617): DNA polymerase III subunit gamma/tau [K02341; EC 2.7.7.7]
- polC_2 (JS278_02081): DNA polymerase III PolC-type [K02342; EC 2.7.7.7]
- polC_3 (JS278_02918): DNA polymerase III PolC-type [K02342; EC 2.7.7.7]
- polC_1 (JS278_00547): DNA polymerase III PolC-type [K02342; EC 2.7.7.7]
- ligA (JS278_01191): DNA ligase A [K01972; EC 6.5.1.2]
